Organism: Avicennia marina
Source: MapMan bin assignment (PLAZA 5.0)

Genes assigned to this bin (6):
MSTRG.11723, MSTRG.15287, MSTRG.23065, MSTRG.2746, MSTRG.4398, MSTRG.9651

MapMan bin: Chromatin organisation > nucleosome remodeling > ISWI chromatin remodeling complexes > ISWI-CDD complex > component DDR
Identifier: 12.4.2.4.1
Parent bin: Chromatin organisation > nucleosome remodeling > ISWI chromatin remodeling complexes > ISWI-CDD complex
